A KEGG organism pathway
Organism: Luteitalea sp. TBR-22 (Prokaryotes > Bacteria > Acidobacteriota > Luteitalea)
The steps and any description are KEGG's general ones. This genome's genes are matched to them by orthology.

Genes
TBR22_A33530: RNA-binding protein Hfq [K03666]
trpE (TBR22_A28400): anthranilate synthase component I [K01657; EC 4.1.3.27]
pabA (TBR22_A28390): glutamine amidotransferase [K01658; EC 4.1.3.27]
aroG (TBR22_A02210): phospho-2-dehydro-3-deoxyheptonate aldolase [K01626; EC 2.5.1.54]
kdpE (TBR22_A14330): DNA-binding response regulator [K07667]
TBR22_A21000: AMP-dependent synthetase [K01897; EC 6.2.1.3]
TBR22_A24070: long-chain-fatty-acid--CoA ligase [K01897; EC 6.2.1.3]
TBR22_A45280: hypothetical protein [K01897; EC 6.2.1.3]
TBR22_A45470: AMP-binding protein [K01897; EC 6.2.1.3]
TBR22_A31260: riboflavin biosynthesis protein RibD [K11752; EC 3.5.4.26, 1.1.1.193]
TBR22_A13460: RND transporter [K18139]
TBR22_A41760: RND transporter [K18139]
TBR22_A26360: peptide-binding protein [K02035]
TBR22_A40440: peptide ABC transporter substrate-binding protein [K02035]
TBR22_A50390: hypothetical protein [K02035]
TBR22_A50940: peptide-binding protein [K02035]
oppB (TBR22_A40420): transporter [K02033]
TBR22_A50950: peptide ABC transporter permease [K02033]
TBR22_A28460: glutathione ABC transporter permease GsiD [K02034]
TBR22_A40430: hypothetical protein [K02034]
TBR22_A50960: hypothetical protein [K02034]
TBR22_A05000: ABC transporter ATP-binding protein [K02031]
TBR22_A04990: peptide ABC transporter ATP-binding protein [K02032]
yidC (TBR22_A53610): membrane protein insertase YidC [K03217]
TBR22_A37140: hypothetical protein [K14645; EC 3.4.21.-]
TBR22_A43400: hypothetical protein [K14645; EC 3.4.21.-]
TBR22_A38550: hypothetical protein [K03073]
TBR22_A39960: hypothetical protein [K03075]
secY (TBR22_A38160): protein translocase subunit SecY [K03076]
TBR22_A48200: hypothetical protein [K03210]
secA (TBR22_A25530): protein translocase subunit SecA [K03070; EC 7.4.2.8]
ftsY (TBR22_A31270): signal recognition particle receptor FtsY [K03110]
ffh (TBR22_A31230): signal recognition particle protein [K03106; EC 3.6.5.4]

This pathway is Quorum sensing - Luteitalea sp. TBR-22.
KEGG pathway lub02024
Class: Cellular Processes > Cellular community - prokaryotes
